Cysteine and methionine metabolism - Thauera aminoaromatica
KEGG pathway tmz00270
Organism: Thauera aminoaromatica (Prokaryotes > Bacteria > Betaproteobacteria > Thauera)
The steps and any description are KEGG's general ones. This genome's genes are matched to them by orthology.
Class: Metabolism > Amino acid metabolism

Cysteine and methionine are sulfur-containing amino acids. Cysteine is synthesized from serine through different pathways in different organism groups. In bacteria and plants, cysteine is converted from serine (via acetylserine) by transfer of hydrogen sulfide. In animals, methionine-derived homocysteine is used as sulfur source and its condensation product with serine (cystathionine) is converted to cysteine. Cysteine is metabolized to pyruvate in multiple routes. Methionine is an essential amino acid, which animals cannot synthesize. In bacteria and plants, methionine is synthesized from aspartate. S-Adenosylmethionine (SAM), synthesized from methionine and ATP, is a methyl group donor in many important transfer reactions including DNA methylation for regulation of gene expression. SAM may also be used to regenerate methionine in the methionine salvage pathway.

Methionine biosynthesis, aspartate => homoserine => methionine (module M00017, complete in this genome):
Step 1: L-Aspartate => 4-Phospho-L-aspartate. ATP + L-Aspartate <=> ADP + 4-Phospho-L-aspartate (R00480, EC 2.7.2.4). Catalysed by aspartate kinase: Tmz1t_0587, Tmz1t_1832.
Step 2: 4-Phospho-L-aspartate => L-Aspartate 4-semialdehyde. L-Aspartate 4-semialdehyde + Orthophosphate + NADP+ <=> 4-Phospho-L-aspartate + NADPH + H+ (R02291, EC 1.2.1.11). Catalysed by aspartate-semialdehyde dehydrogenase: Tmz1t_3067.
Step 3: L-Aspartate 4-semialdehyde <=> L-Homoserine. L-Homoserine + NAD+ <=> L-Aspartate 4-semialdehyde + NADH + H+ (R01773, EC 1.1.1.3). Catalysed by homoserine dehydrogenase: Tmz1t_2578. Alternatively: L-Homoserine + NADP+ <=> L-Aspartate 4-semialdehyde + NADPH + H+ (R01775, EC 1.1.1.3). Catalysed by homoserine dehydrogenase: Tmz1t_2578.
Step 4: L-Homoserine <=> O-Succinyl-L-homoserine. Succinyl-CoA + L-Homoserine <=> CoA + O-Succinyl-L-homoserine (R01777, EC 2.3.1.46). Catalysed by homoserine O-acetyltransferase/O-succinyltransferase: Tmz1t_4066.
Step 5: O-Succinyl-L-homoserine => L-Cystathionine. O-Succinyl-L-homoserine + L-Cysteine <=> L-Cystathionine + Succinate (R03260, EC 2.5.1.48). Catalysed by cystathionine gamma-synthase: Tmz1t_1446.
Step 6: From the product of step 3: L-Homoserine => O-Phospho-L-homoserine. Reaction R01771. No gene is listed for this step.
Step 7: O-Phospho-L-homoserine => L-Cystathionine. Reaction R13363. No gene is listed for this step.
Step 8: L-Cystathionine => L-Homocysteine. L-Cystathionine + H2O <=> L-Homocysteine + Ammonia + Pyruvate (R01286, EC 4.4.1.13). Catalysed by cysteine-S-conjugate beta-lyase: Tmz1t_3693.
Step 9: L-Homocysteine => L-Methionine. 5-Methyltetrahydrofolate + L-Homocysteine <=> Tetrahydrofolate + L-Methionine (R00946, EC 2.1.1.13). Catalysed by 5-methyltetrahydrofolate--homocysteine methyltransferase: Tmz1t_0606.

Cysteine biosynthesis, serine => cysteine (module M00021, complete in this genome):
Step 1: L-Serine <=> O-Acetyl-L-serine. L-Serine + Acetyl-CoA <=> O-Acetyl-L-serine + CoA (R00586, EC 2.3.1.30). Catalysed by serine O-acetyltransferase: Tmz1t_2208.
Step 2: O-Acetyl-L-serine + Hydrogen sulfide => L-Cysteine. O-Acetyl-L-serine + Hydrogen sulfide <=> L-Cysteine + Acetate (R00897, EC 2.5.1.47). Catalysed by cysteine synthase: Tmz1t_0552.

Methionine degradation (module M00035, partly present):
Step 1: L-Methionine => S-Adenosyl-L-methionine. Orthophosphate + Diphosphate + S-Adenosyl-L-methionine <=> ATP + L-Methionine + H2O (R00177, EC 2.5.1.6). Catalysed by S-adenosylmethionine synthetase: Tmz1t_3840.
Step 2: S-Adenosyl-L-methionine => S-Adenosyl-L-homocysteine. S-Adenosyl-L-methionine + DNA cytosine <=> S-Adenosyl-L-homocysteine + 5-Methylcytosine in DNA (R04858, EC 2.1.1.37). Catalysed by DNA (cytosine-5)-methyltransferase 1: Tmz1t_2371.
Step 3: S-Adenosyl-L-homocysteine => L-Homocysteine. S-Adenosyl-L-homocysteine + H2O <=> Adenosine + L-Homocysteine (R00192, EC 3.13.2.1). Catalysed by adenosylhomocysteinase: Tmz1t_3842.
Step 4: L-Serine + L-Homocysteine => L-Cystathionine. Reaction R01290. No gene is listed for this step.

Further reactions:
- S-Adenosylmethioninamine => 5'-Methylthioadenosine. S-Adenosylmethioninamine + Putrescine <=> 5'-Methylthioadenosine + Spermidine (R01920, EC 2.5.1.16). Catalysed by spermidine synthase: Tmz1t_2285, Tmz1t_4087.
- 5'-Methylthioadenosine => S-Methyl-5-thio-D-ribose 1-phosphate. 5'-Methylthioadenosine + Orthophosphate <=> Adenine + S-Methyl-5-thio-D-ribose 1-phosphate (R01402, EC 2.4.2.28). Catalysed by purine-nucleoside/S-methyl-5'-thioadenosine phosphorylase / adenosine deaminase: Tmz1t_3126.
- S-Methyl-5-thio-D-ribose 1-phosphate <=> S-Methyl-5-thio-D-ribulose 1-phosphate (R04420, EC 5.3.1.23). Catalysed by methylthioribose-1-phosphate isomerase: Tmz1t_3292.
- 4-Methylthio-2-oxobutanoic acid => L-Methionine. 4-Methylthio-2-oxobutanoic acid + L-Glutamate <=> L-Methionine + 2-Oxoglutarate (R07396, EC 2.6.1.57). Catalysed by aromatic-amino-acid transaminase: Tmz1t_2439.
- Methanethiol => L-Methionine. O-Acetyl-L-homoserine + Methanethiol <=> L-Methionine + Acetate (R00651, EC 2.5.1.49). Catalysed by O-acetylhomoserine (thiol)-lyase: Tmz1t_1906.
- 5'-Methylthioadenosine => 5'-S-Methyl-5'-thioinosine. 5'-Methylthioadenosine + H2O <=> 5'-S-Methyl-5'-thioinosine + Ammonia (R09660, EC 3.5.4.31). Catalysed by 5-methylthioadenosine/S-adenosylhomocysteine deaminase: Tmz1t_1721.
- 5'-S-Methyl-5'-thioinosine => S-Methyl-5-thio-D-ribose 1-phosphate. 5'-S-Methyl-5'-thioinosine + Orthophosphate <=> Hypoxanthine + S-Methyl-5-thio-D-ribose 1-phosphate (R09668, EC 2.4.2.44). Catalysed by 5'-methylthioinosine phosphorylase: Tmz1t_2182.
- S-Inosyl-L-homocysteine => S-Adenosyl-L-homocysteine. S-Adenosyl-L-homocysteine + H2O <=> S-Inosyl-L-homocysteine + Ammonia (R00193, EC 3.5.4.28). Catalysed by 5-methylthioadenosine/S-adenosylhomocysteine deaminase: Tmz1t_1721.
- L-Homoserine => O-Acetyl-L-homoserine. Acetyl-CoA + L-Homoserine <=> CoA + O-Acetyl-L-homoserine (R01776, EC 2.3.1.31). Catalysed by homoserine O-acetyltransferase/O-succinyltransferase: Tmz1t_4066.
- O-Acetyl-L-homoserine => L-Homocysteine. O-Acetyl-L-homoserine + Hydrogen sulfide <=> L-Homocysteine + Acetate (R01287, EC 2.5.1.49). Catalysed by O-acetylhomoserine (thiol)-lyase: Tmz1t_1906.
- O-Acetyl-L-homoserine => L-Homocysteine. O-Acetyl-L-homoserine + Thiosulfate + Thioredoxin + H+ <=> L-Homocysteine + Sulfite + Thioredoxin disulfide + Acetate (R02026). Catalysed by cystathionine gamma-synthase: Tmz1t_1446; O-acetylhomoserine (thiol)-lyase: Tmz1t_1906.
- O-Acetyl-L-homoserine => L-Cystathionine. O-Acetyl-L-homoserine + L-Cysteine <=> L-Cystathionine + Acetate (R03217, EC 2.5.1.48). Catalysed by cystathionine gamma-synthase: Tmz1t_1446.
- O-Succinyl-L-homoserine => 2-Oxobutanoate. O-Succinyl-L-homoserine + H2O <=> 2-Oxobutanoate + Succinate + Ammonia (R00999, EC 2.5.1.48). Catalysed by cystathionine gamma-synthase: Tmz1t_1446.
- 2-Oxobutanoate <=> (S)-2-Aminobutanoate. (S)-2-Aminobutanoate + 2-Oxoglutarate <=> 2-Oxobutanoate + L-Glutamate (R10991, EC 2.6.1.42). Catalysed by branched-chain amino acid aminotransferase: Tmz1t_1209.
- (S)-2-Aminobutanoate => gamma-L-Glutamyl-L-2-aminobutyrate. ATP + L-Glutamate + (S)-2-Aminobutanoate <=> ADP + Orthophosphate + gamma-L-Glutamyl-L-2-aminobutyrate (R10993, EC 6.3.2.2). Catalysed by glutamate---cysteine ligase: Tmz1t_0573.
- O-Succinyl-L-homoserine => L-Homocysteine. O-Succinyl-L-homoserine + Hydrogen sulfide <=> L-Homocysteine + Succinate (R01288, EC 2.5.1.48, 2.5.1.-). Catalysed by cystathionine gamma-synthase: Tmz1t_1446; O-succinylhomoserine sulfhydrylase: Tmz1t_3055.
- L-Cysteine <=> Pyruvate. L-Cysteine + H2O <=> Hydrogen sulfide + Pyruvate + Ammonia (R00782, EC 4.4.1.13). Catalysed by cysteine-S-conjugate beta-lyase: Tmz1t_3693.
- Mercaptopyruvate => Pyruvate. Mercaptopyruvate + Thioredoxin <=> Hydrogen sulfide + Pyruvate + Thioredoxin disulfide (R03105, EC 2.8.1.2). Catalysed by thiosulfate/3-mercaptopyruvate sulfurtransferase: Tmz1t_0562, Tmz1t_1239.
- L-Cysteine <=> D-Cysteine (R00903, EC 5.1.1.10). Catalysed by amino-acid racemase: Tmz1t_3053.
- L-Cystine => Thiocysteine. L-Cystine + H2O <=> Pyruvate + Ammonia + Thiocysteine (R02408, EC 4.4.1.13). Catalysed by cysteine-S-conjugate beta-lyase: Tmz1t_3693.
- L-Serine => Dehydroalanine. L-Serine <=> Dehydroalanine + H2O (R00590, EC 4.3.1.17). Catalysed by L-serine dehydratase: Tmz1t_0527.
- O-Phospho-L-serine <=> 3-Phosphonooxypyruvate. O-Phospho-L-serine + 2-Oxoglutarate <=> 3-Phosphonooxypyruvate + L-Glutamate (R04173, EC 2.6.1.52). Catalysed by phosphoserine aminotransferase: Tmz1t_2839, Tmz1t_3040.
- O-Phospho-L-serine => L-Cysteine. O-Phospho-L-serine + Hydrogen sulfide <=> L-Cysteine + Orthophosphate (R07274, EC 2.5.1.47). Catalysed by cysteine synthase: Tmz1t_0552.
- O-Acetyl-L-serine => S-Sulfo-L-cysteine. O-Acetyl-L-serine + Thiosulfate <=> S-Sulfo-L-cysteine + Acetate (R03132, EC 2.5.1.144). Catalysed by S-sulfo-L-cysteine synthase (O-acetyl-L-serine-dependent): Tmz1t_3031.
- (2R)-3-Sulfolactate <=> 3-Sulfopyruvate. (2R)-3-Sulfolactate + NAD+ <=> 3-Sulfopyruvate + NADH + H+ (R07136, EC 1.1.1.37). Catalysed by malate dehydrogenase: Tmz1t_2552.

Compounds on the reference map, across all species:
S-Adenosyl-L-methionine; S-Adenosyl-L-homocysteine; Pyruvate; L-Alanine; L-Aspartate; Glutathione; Sulfate; L-Serine; L-Methionine; Sulfite; L-Cysteine; 2-Oxobutanoate; L-Homocysteine; 5'-Methylthioadenosine; 3-Phospho-D-glycerate; L-Homoserine; Hydrogen sulfide; Methanethiol; L-Aspartate 4-semialdehyde; L-Cystine; L-Cysteate; 3-Sulfino-L-alanine; D-Cysteine; Mercaptopyruvate; O-Acetyl-L-serine; O-Phospho-L-serine; O-Acetyl-L-homoserine; O-Succinyl-L-homoserine; S-Adenosylmethioninamine; 4-Methylthio-2-oxobutanoic acid; 1-Aminocyclopropane-1-carboxylate; L-Homocystine; Thiocysteine; Dehydroalanine; L-Cystathionine; (S)-2-Aminobutanoate; L-Methionine S-oxide; 4-Phospho-L-aspartate; 5-Methylthio-D-ribose; N-Formylmethionine; 3-Phosphonooxypyruvate; S-Inosyl-L-homocysteine; S-Ribosyl-L-homocysteine; S-Methyl-5-thio-D-ribose 1-phosphate; S-Methyl-5-thio-D-ribulose 1-phosphate; Nicotianamine; Aminoacyl-L-methionine; S-Glutathionyl-L-cysteine; 3-Sulfinylpyruvate; 3-Sulfopyruvate; 3-Mercaptolactate; S-Sulfo-L-cysteine; Ethylene; 3-(Methylthio)propanoate; Sulfur dioxide; 1-Deoxy-D-xylulose 5-phosphate; HSO3-; (S)-3-Sulfolactate; (2R)-3-Sulfolactate; 1,2-Dihydroxy-5-(methylthio)pent-1-en-3-one; 2,3-Diketo-5-methylthiopentyl-1-phosphate; 2-Hydroxy-3-keto-5-methylthiopentenyl-1-phosphate; N-Acyl-L-homoserine lactone; 5'-S-Methyl-5'-thioinosine; gamma-L-Glutamyl-L-2-aminobutyrate; Ophthalmate; S-Methyl-1-thio-D-xylulose 5-phosphate

Modules complete in this genome:
- Cysteine biosynthesis, serine => cysteine (M00021)
- Methionine biosynthesis, aspartate => homoserine => methionine (M00017)

Related pathways:
- Glycolysis / Gluconeogenesis; Alanine, aspartate and glutamate metabolism; Glycine, serine and threonine metabolism; Valine, leucine and isoleucine biosynthesis; Taurine and hypotaurine metabolism; Glutathione metabolism; Pyruvate metabolism; Propanoate metabolism; Pantothenate and CoA biosynthesis; Terpenoid backbone biosynthesis; Sulfur metabolism
